Biosynthesis of siderophore group nonribosomal peptides in Mycobacterium ulcerans (strain Agy99)
Subsystem of Path2Models BMID000000141880, a genome-scale metabolic model of Mycobacterium ulcerans (strain Agy99). It holds 2 reactions and 3 genes.
The model assigns no subsystems; reactions are grouped by the KEGG pathway of their KEGG reaction, so a group may be only a fragment of its pathway. Arrows are two-way because the pipeline did not curate directions.

1. chorismate hydroxymutase (MNXR3070_i), EC 5.4.4.2, 5.4.99.6
   chorismate(2-) <=> isochorismate(2-)  (intracellular)
   Genes: MUL_2537 or MUL_3648 or MetaCyc_GCUY_2688_MONOMER

2. isochorismate pyruvate-lyase (salicylate-forming) (MNXR9228_i), EC 4.2.99.21
   pyruvate + salicylate <=> isochorismate(2-)  (intracellular)
   Genes: MUL_3648